AGORA2 Roseomonas mucosa ATCC BAA 692: Purine catabolism
Organism: Roseomonas mucosa ATCC BAA 692
7 reactions and 13 genes.

- 5-amino-1-(5-phospho-D-ribosyl)imidazole-4-carboxylate + H+ => 5-amino-1-(5-phospho-D-ribosyl)imidazole + CO2 in the cytosol. 5aizc decarboxylase (EC 4.1.1.21), encoded by (g.242544.CDS.4215 and g.242544.CDS.4231) or g.242544.CDS.4215 or g.242544.CDS.4231. MetaNetX MNXR81638.
- Adenosine + H2O => Adenine + D-ribose in the cytosol. adenosine hydrolase (EC 3.2.2.8), encoded by (g.242544.CDS.1741 or g.242544.CDS.557) or g.242544.CDS.660. MetaNetX MNXR68287.
- Allantoin + H2O => allantoate + H+ in the cytosol. allantoinase (EC 3.5.2.5), encoded by g.242544.CDS.1240. MetaNetX MNXR81659.
- Guanine + H2O + H+ => Ammonium + Xanthine in the cytosol. Guanine Deaminase (EC 3.5.4.3), encoded by g.242544.CDS.1217. Rhea 14668; KEGG R01676; MetaNetX MNXR100464.
- 5-Phospho-alpha-D-ribose 1-diphosphate + Xanthine => Diphosphate + Xanthosine 5-phosphate in the cytosol. xanthine phosphoribosyltransferase (EC 2.4.2.22, 2.4.2.8), encoded by g.242544.CDS.1203. KEGG R02142; MetaNetX MNXR105243.
- H2O + NAD+ + Xanthine => H+ + NADH + Urate in the cytosol. Xanthine:NAD+ Oxidoreductase (EC 1.17.1.4), encoded by g.242544.CDS.499 or (g.242544.CDS.2076 or g.242544.CDS.2566) or (g.242544.CDS.841 and unknown genes. MetaNetX MNXR5348.
- H2O + IMP => Inosine + phosphate in the cytosol. 5-Nucleotidase (IMP) (EC 3.1.3.5, 3.1.3.99), encoded by g.242544.CDS.4163. Rhea 27721; KEGG R01126; MetaNetX MNXR102030.

Genes: g.242544.CDS.4215, g.242544.CDS.4231, g.242544.CDS.1741, g.242544.CDS.557, g.242544.CDS.660, g.242544.CDS.1240, g.242544.CDS.1217, g.242544.CDS.4163, g.242544.CDS.1203, g.242544.CDS.499, g.242544.CDS.2076, g.242544.CDS.2566, g.242544.CDS.841